Organism: Glycine max
Source: MapMan bin assignment (MapMan store resource 533)

Genes assigned to this bin (9):
- glyma.19g016500
- glyma.19g201100
- LOC100776553 (ubiquitin carboxyl-terminal hydrolase 8)
- LOC100785944 (ubiquitin carboxyl-terminal hydrolase 5)
- LOC100786678 (ubiquitin carboxyl-terminal hydrolase 9)
- LOC100794067 (ubiquitin carboxyl-terminal hydrolase 5)
- LOC100807315 (ubiquitin carboxyl-terminal hydrolase 9)
- LOC100813405 (ubiquitin carboxyl-terminal hydrolase 8)
- LOC100817733 (ubiquitin carboxyl-terminal hydrolase 8)

MapMan bin: Protein homeostasis > ubiquitin-proteasome system > ubiquitin-fold protein deconjugation > ubiquitin deconjugation > UBP deubiquitinase activities > deubiquitinase (UBP5/8-11)
Identifier: 19.2.3.1.1.3
Parent bin: Protein homeostasis > ubiquitin-proteasome system > ubiquitin-fold protein deconjugation > ubiquitin deconjugation > UBP deubiquitinase activities
